Ccdc88c
Organism: Mus musculus (translated from human by orthology)
Modification: phosphorylation
Evidence: text mining, prediction, high-throughput screens or automatic expansion of pathway diagrams; not curated as such by hand; the effect may be indirect
Protein name: Protein Daple

Proteins and sites reported downstream:
1. Dvl2: Thr224 [REACH; PMID 32888647]